Organism: Ailuropoda melanoleuca. Proteins placed by automatic annotation (unreviewed entries).

Member: carnitine O-palmitoyltransferase (EC 2.3.1.21). Genes: CHKB (D2H6D1), CPT1A (G1LPZ1)
  (R)-carnitine + hexadecanoyl-CoA = O-hexadecanoyl-(R)-carnitine + CoA [RHEA:12661]
Member: carnitine O-palmitoyltransferase (EC 2.3.1.21); carnitine O-octanoyltransferase (EC 2.3.1.137). Genes: CPT2 (D2H2F0)
  (R)-carnitine + hexadecanoyl-CoA = O-hexadecanoyl-(R)-carnitine + CoA [RHEA:12661]
  octanoyl-CoA + (R)-carnitine = O-octanoyl-(R)-carnitine + CoA [RHEA:17177]
  4,8-dimethylnonanoyl-CoA + (R)-carnitine = O-4,8-dimethylnonanoyl-(R)-carnitine + CoA [RHEA:44860]
  (9Z)-tetradecenoyl-CoA + (R)-carnitine = O-(9Z)-tetradecenoyl-(R)-carnitine + CoA [RHEA:44848]
  eicosanoyl-CoA + (R)-carnitine = O-eicosanoyl-(R)-carnitine + CoA [RHEA:44844]
  tetradecanoyl-CoA + (R)-carnitine = O-tetradecanoyl-(R)-carnitine + CoA [RHEA:44832]
  (R)-carnitine + (9Z)-octadecenoyl-CoA = O-(9Z)-octadecenoyl-(R)-carnitine + CoA [RHEA:44856]
  decanoyl-CoA + (R)-carnitine = O-decanoyl-(R)-carnitine + CoA [RHEA:44828]
  (R)-carnitine + octadecanoyl-CoA = O-octadecanoyl-(R)-carnitine + CoA [RHEA:44840]
  (5Z)-tetradecenoyl-CoA + (R)-carnitine = O-(5Z)-tetradecenoyl-(R)-carnitine + CoA [RHEA:44852]
  dodecanoyl-CoA + (R)-carnitine = O-dodecanoyl-R-carnitine + CoA [RHEA:40279]
Member: enoyl-CoA hydratase (EC 4.2.1.17); long-chain-3-hydroxyacyl-CoA dehydrogenase (EC 1.1.1.211). Genes: HADHA (G1L6E2)
  a (3S)-3-hydroxyacyl-CoA = a (2E)-enoyl-CoA + H2O [RHEA:16105]
  a 4-saturated-(3S)-3-hydroxyacyl-CoA = a (3E)-enoyl-CoA + H2O [RHEA:20724]
  (3S)-hydroxyhexadecanoyl-CoA + NAD(+) = 3-oxohexadecanoyl-CoA + NADH + H(+) [RHEA:31159]
  (3S)-hydroxydecanoyl-CoA + NAD(+) = 3-oxodecanoyl-CoA + NADH + H(+) [RHEA:31187]
  (3S)-hydroxyoctanoyl-CoA + NAD(+) = 3-oxooctanoyl-CoA + NADH + H(+) [RHEA:31195]
  (3S)-hydroxyhexadecanoyl-CoA = (2E)-hexadecenoyl-CoA + H2O [RHEA:31163]
  (3S)-hydroxytetradecanoyl-CoA + NAD(+) = 3-oxotetradecanoyl-CoA + NADH + H(+) [RHEA:31167]
  (3S)-3-hydroxydodecanoyl-CoA + NAD(+) = 3-oxododecanoyl-CoA + NADH + H(+) [RHEA:31179]
  (3S)-hydroxyoctanoyl-CoA = (2E)-octenoyl-CoA + H2O [RHEA:31199]
  (3S)-3-hydroxydodecanoyl-CoA = (2E)-dodecenoyl-CoA + H2O [RHEA:31075]
  a long-chain (3S)-3-hydroxy fatty acyl-CoA + NAD(+) = a long-chain 3-oxo-fatty acyl-CoA + NADH + H(+) [RHEA:52656]
  1'-[1,2-di-(9Z,12Z-octadecadienoyl)-sn-glycero-3-phospho]-3'-[1-(9Z,12Z-octadecadienoyl)-sn-glycero-3-phospho]-glycerol + (9Z,12Z)-octadecadienoyl-CoA = 1',3'-bis-[1,2-di-(9Z,12Z-octadecadienoyl)-sn-glycero-3-phospho]-glycerol + CoA [RHEA:43672]
  1'-[1,2-di-(9Z,12Z-octadecadienoyl)-sn-glycero-3-phospho]-3'-[1-(9Z,12Z-octadecadienoyl)-sn-glycero-3-phospho]-glycerol + hexadecanoyl-CoA = 1'-[1,2-di-(9Z,12Z-octadecadienoyl)-sn-glycero-3-phospho]-3'-[1-(9Z,12Z-octadecadienoyl)-2-hexadecanoyl-sn-glycero-3-phospho]-glycerol + CoA [RHEA:43680]
  1'-[1,2-di-(9Z,12Z-octadecadienoyl)-sn-glycero-3-phospho]-3'-[1-(9Z,12Z-octadecadienoyl)-sn-glycero-3-phospho]-glycerol + (9Z)-octadecenoyl-CoA = 1'-[1,2-di-(9Z,12Z-octadecadienoyl)-sn-glycero-3-phospho]-3'-[1-(9Z,12Z-octadecadienoyl)-2-(9Z-octadecenoyl)-sn-glycero-3-phospho]-glycerol + CoA [RHEA:43676]
Member: carnitine O-octanoyltransferase (EC 2.3.1.137). Genes: CROT (D2GY16)
  octanoyl-CoA + (R)-carnitine = O-octanoyl-(R)-carnitine + CoA [RHEA:17177]
  4,8-dimethylnonanoyl-CoA + (R)-carnitine = O-4,8-dimethylnonanoyl-(R)-carnitine + CoA [RHEA:44860]
Member: palmitoyl-protein hydrolase (EC 3.1.2.22). Genes: CPT1C (G1M5J1)
  S-hexadecanoyl-L-cysteinyl-[protein] + H2O = L-cysteinyl-[protein] + hexadecanoate + H(+) [RHEA:19233]
Member: 3-hydroxyacyl-CoA dehydrogenase (EC 1.1.1.35); enoyl-CoA hydratase (EC 4.2.1.17); Delta(3)-Delta(2)-enoyl-CoA isomerase (EC 5.3.3.8). Genes: EHHADH (G1MEK3)
  a (3S)-3-hydroxyacyl-CoA + NAD(+) = a 3-oxoacyl-CoA + NADH + H(+) [RHEA:22432]
  a 4-saturated-(3S)-3-hydroxyacyl-CoA = a (3E)-enoyl-CoA + H2O [RHEA:20724]
  a (3E)-enoyl-CoA = a 4-saturated (2E)-enoyl-CoA [RHEA:45228]
  a (3Z)-enoyl-CoA = a 4-saturated (2E)-enoyl-CoA [RHEA:45900]
  (3S)-hydroxyhexadecanoyl-CoA + NAD(+) = 3-oxohexadecanoyl-CoA + NADH + H(+) [RHEA:31159]
  (3S)-hydroxyhexanoyl-CoA = (2E)-hexenoyl-CoA + H2O [RHEA:30547]
  (3S)-hydroxydecanoyl-CoA = (2E)-decenoyl-CoA + H2O [RHEA:31191]
  (3S)-hydroxydecanoyl-CoA + NAD(+) = 3-oxodecanoyl-CoA + NADH + H(+) [RHEA:31187]
  (3E)-decenoyl-CoA = (2E)-decenoyl-CoA [RHEA:45752]
  (3E)-hexenoyl-CoA = (2E)-hexenoyl-CoA [RHEA:45736]
  (3S)-hydroxyhexadecanoyl-CoA = (2E)-hexadecenoyl-CoA + H2O [RHEA:31163]
  (3Z)-hexenoyl-CoA = (2E)-hexenoyl-CoA [RHEA:45748]
  (3E,5Z)-octadienoyl-CoA = (2E,5Z)-octadienoyl-CoA [RHEA:49932]
  (3E,5Z)-tetradecadienoyl-CoA = (2E,5Z)-tetradecadienoyl-CoA [RHEA:47464]
  (3S)-hydroxyhexadecanedioyl-CoA + NAD(+) = 3-oxohexadecanedioyl-CoA + NADH + H(+) [RHEA:40267]
  (2S,3S)-3-hydroxy-2-methylbutanoyl-CoA = (2E)-2-methylbut-2-enoyl-CoA + H2O [RHEA:31119]
  (2E)-hexadecenedioyl-CoA + H2O = (3S)-hydroxyhexadecanedioyl-CoA [RHEA:40259]
Member. Genes: HADHA (A0A7N5JDY7)
  (3S)-hydroxyhexadecanoyl-CoA + NAD(+) = 3-oxohexadecanoyl-CoA + NADH + H(+) [RHEA:31159]
  (3S)-hydroxydecanoyl-CoA + NAD(+) = 3-oxodecanoyl-CoA + NADH + H(+) [RHEA:31187]
  (3S)-hydroxyhexadecanoyl-CoA = (2E)-hexadecenoyl-CoA + H2O [RHEA:31163]
Member. Genes: ECH1 (G1LQL4)
  (3E,5Z,8Z,11Z,14Z)-eicosapentaenoyl-CoA = (2E,4E,8Z,11Z,14Z)-eicosapentaenoyl-CoA [RHEA:45224]
  (3E,5Z)-octadienoyl-CoA = (2E,4E)-octadienoyl-CoA [RHEA:45244]
Other members. Genes: HSD17B4 (G1MB69)

Pathway: fatty acid beta-oxidation (lipid metabolism) in Ailuropoda melanoleuca.
